Phenylalanine metabolism in Clostridium polynesiense MS1
Subsystem of AGORA2 Clostridium polynesiense MS1, a genome-scale metabolic model of Clostridium polynesiense MS1, version 2.01. It holds 10 reactions and 9 genes.

1. 3-deoxy-D-arabino-heptulosonate 7-phosphate synthetase (DDPA), EC 4.1.2.15
   D-Erythrose 4-phosphate + H2O + Phosphoenolpyruvate -> 2-Dehydro-3-deoxy-D-arabino-heptonate 7-phosphate + phosphate  (cytosol)
   Genes: unknown genes and TA89_RS06495

2. 3-dehydroquinate synthase (DHQS), EC 4.2.3.4
   2-Dehydro-3-deoxy-D-arabino-heptonate 7-phosphate -> 3-Dehydroquinate + phosphate  (cytosol)
   Genes: TA89_RS06500

3. 3-dehydroquinate dehydratase, irreversible (DHQTi), EC 4.2.1.10
   3-Dehydroquinate -> 3-Dehydroshikimate + H2O  (cytosol)
   Genes: TA89_RS06410

4. shikimate dehydrogenase (SHK3Dr), EC 1.1.1.25
   3-Dehydroshikimate + H+ + NADPH <-> NADP+ + Shikimate  (cytosol)
   Genes: TA89_RS05545

5. shikimate kinase (SHKK), EC 2.7.1.71
   ATP + Shikimate -> ADP + H+ + Shikimate 5-phosphate  (cytosol)
   Genes: TA89_RS06415

6. 3-phosphoshikimate 1-carboxyvinyltransferase (PSCVT), EC 2.5.1.19
   Phosphoenolpyruvate + Shikimate 5-phosphate <-> 5-O-(1-Carboxyvinyl)-3-phosphoshikimate + phosphate  (cytosol)
   Genes: TA89_RS16060

7. chorismate synthase (CHORS), EC 4.2.3.5
   5-O-(1-Carboxyvinyl)-3-phosphoshikimate -> chorismate + phosphate  (cytosol)
   Genes: TA89_RS07270

8. chorismate mutase (CHORM), EC 5.4.99.5
   chorismate -> Prephenate  (cytosol)
   Genes: TA89_RS06155

9. L-arogenate:2-oxoglutarate aminotransferase (LARGNAT), EC 2.6.1.57
   L-Arogenate + Oxaloacetate <-> L-aspartate + Prephenate  (cytosol)
   Genes: TA89_RS10670

10. Phenylalanine Transaminase (PHETA1), EC 2.6.1.1, 2.6.1.42, 2.6.1.5, 2.6.1.57, 2.6.1.58, 2.6.1.9
   2-Oxoglutarate + L-phenylalanine <-> L-glutamate + keto-phenylpyruvate  (cytosol)
   Genes: TA89_RS10670 and TA89_RS10670

Genes: TA89_RS06155, TA89_RS07270, TA89_RS06495, TA89_RS06500, TA89_RS06410, TA89_RS10670, TA89_RS16060, TA89_RS05545, TA89_RS06415